Organism: Sorghum bicolor
Source: MapMan bin assignment (PLAZA 5.0)

Genes assigned to this bin (1):
- LOC8059374 (50S ribosomal protein L27, chloroplastic)

MapMan bin: Protein biosynthesis > organelle machinery > plastidial ribosome > large ribosomal subunit proteome > component psRPL27
Identifier: 17.7.2.1.23
Parent bin: Protein biosynthesis > organelle machinery > plastidial ribosome > large ribosomal subunit proteome
